Purine nucleoside salvage in Arthrobacter globiformis NBRC 12137

Class: Purine metabolism. Proteins placed by automatic annotation (unreviewed entries).

Member: purine-nucleoside phosphorylase (EC 2.4.2.1). Genes: punA (ARGLB_054_00200, H0QMG7)
  a purine 2'-deoxy-D-ribonucleoside + phosphate = a purine nucleobase + 2-deoxy-alpha-D-ribose 1-phosphate [RHEA:36431]
